# Butanoate metabolism - Symbiopectobacterium purcellii
KEGG pathway sym00650
Organism: Symbiopectobacterium purcellii (Prokaryotes > Bacteria > Enterobacteria > Symbiopectobacterium)
Derived from the reference map by orthology, which does not show that the pathway is active here.
Class: Metabolism > Carbohydrate metabolism

GABA (gamma-Aminobutyrate) shunt (module M00027, partly present):
1) L-Glutamate => 4-Aminobutanoate. Reaction R00261. No gene is listed for this step.
2) 4-Aminobutanoate <=> Succinate semialdehyde. 4-Aminobutanoate + 2-Oxoglutarate <=> Succinate semialdehyde + L-Glutamate (R01648, EC 2.6.1.19). Catalysed by 4-aminobutyrate aminotransferase: K6K13_09375.
3) Succinate semialdehyde => Succinate. Succinate semialdehyde + NAD+ + H2O <=> Succinate + NADH + H+ (R00713, EC 1.2.1.16). Catalysed by succinate-semialdehyde dehydrogenase / glutarate-semialdehyde dehydrogenase: K6K13_19710. Alternatively: Succinate semialdehyde + NADP+ + H2O <=> Succinate + NADPH + H+ (R00714, EC 1.2.1.16, 1.2.1.79). Catalysed by succinate-semialdehyde dehydrogenase / glutarate-semialdehyde dehydrogenase: K6K13_19710.

Further reactions:
* Acetyl-CoA <=> Acetoacetyl-CoA. 2 Acetyl-CoA <=> CoA + Acetoacetyl-CoA (R00238, EC 2.3.1.9). Catalysed by acetyl-CoA C-acetyltransferase: K6K13_16590, K6K13_06040.
* Acetoacetyl-CoA <=> Acetoacetate. Acetoacetyl-CoA + Acetate <=> Acetoacetate + Acetyl-CoA (R01359, EC 2.8.3.8). Catalysed by acetate CoA/acetoacetate CoA-transferase alpha subunit: atoD (K6K13_16575), atoD (K6K13_06050); acetate CoA/acetoacetate CoA-transferase beta subunit: K6K13_16580, K6K13_06045; acetate CoA-transferase: K6K13_13505.
* Succinate <=> Fumarate. Quinone + Succinate <=> Hydroquinone + Fumarate (R02164, EC 1.3.5.1). Catalysed by succinate dehydrogenase flavoprotein subunit: sdhA (K6K13_06420); succinate dehydrogenase iron-sulfur subunit: K6K13_06425; succinate dehydrogenase cytochrome b subunit: sdhC (K6K13_06410); succinate dehydrogenase membrane anchor subunit: sdhD (K6K13_06415); succinate dehydrogenase flavoprotein subunit: frdA (K6K13_05020); succinate dehydrogenase iron-sulfur subunit: K6K13_05015; succinate dehydrogenase subunit C: frdC (K6K13_05010); succinate dehydrogenase subunit D: frdD (K6K13_05005).
* (R)-Malate <=> Pyruvate. (R)-Malate + NAD+ <=> Pyruvate + CO2 + NADH + H+ (R00215, EC 1.1.1.83). Catalysed by tartrate dehydrogenase/decarboxylase / D-malate dehydrogenase: K6K13_19730.
* Pyruvate => (S)-2-Acetolactate. (S)-2-Acetolactate + CO2 <=> 2 Pyruvate (R00226, EC 2.2.1.6). Catalysed by acetolactate synthase I/II/III large subunit: ilvI (K6K13_17990), ilvB (K6K13_18065), ilvG (K6K13_22350); acetolactate synthase I/III small subunit: ilvN (K6K13_17985), ilvN (K6K13_18070); acetolactate synthase II small subunit: ilvM (K6K13_22345).
* (R)-Acetoin <=> (R,R)-Butane-2,3-diol. (R,R)-Butane-2,3-diol + NAD+ <=> (R)-Acetoin + NADH + H+ (R02946, EC 1.1.1.4). Catalysed by meso-butanediol dehydrogenase / (S,S)-butanediol dehydrogenase / diacetyl reductase: K6K13_16405.
* Diacetyl => (R)-Acetoin. (R)-Acetoin + NAD+ <=> Diacetyl + NADH + H+ (R02855, EC 1.1.1.303). Catalysed by meso-butanediol dehydrogenase / (S,S)-butanediol dehydrogenase / diacetyl reductase: K6K13_16405.
* Diacetyl => (S)-Acetoin. Diacetyl + NADH + H+ <=> (S)-Acetoin + NAD+ (R09078, EC 1.1.1.304). Catalysed by meso-butanediol dehydrogenase / (S,S)-butanediol dehydrogenase / diacetyl reductase: K6K13_16405.
* (S)-Acetoin <=> (S,S)-Butane-2,3-diol. (S,S)-Butane-2,3-diol + NAD+ <=> (S)-Acetoin + NADH + H+ (R03707, EC 1.1.1.76). Catalysed by meso-butanediol dehydrogenase / (S,S)-butanediol dehydrogenase / diacetyl reductase: K6K13_16405.
* Butanal => Butanoyl-CoA. Butanal + CoA + NAD+ <=> Butanoyl-CoA + NADH + H+ (R01172, EC 1.2.1.10). Catalysed by acetaldehyde dehydrogenase: K6K13_20585.
* Butanoyl-CoA <=> Butanoic acid. Butanoyl-CoA + Acetate <=> Butanoic acid + Acetyl-CoA (R01179, EC 2.8.3.8). Catalysed by acetate CoA/acetoacetate CoA-transferase alpha subunit: atoD; acetate CoA/acetoacetate CoA-transferase beta subunit: K6K13_16580, K6K13_06045; acetate CoA-transferase: K6K13_13505.
* Crotonoyl-CoA <=> (S)-3-Hydroxybutanoyl-CoA. (S)-3-Hydroxybutanoyl-CoA <=> Crotonoyl-CoA + H2O (R03026, EC 4.2.1.17). Catalysed by 3-hydroxyacyl-CoA dehydrogenase / enoyl-CoA hydratase / 3-hydroxybutyryl-CoA epimerase / enoyl-CoA isomerase: fadB (K6K13_04795).
* (S)-3-Hydroxybutanoyl-CoA <=> Acetoacetyl-CoA. (S)-3-Hydroxybutanoyl-CoA + NAD+ <=> Acetoacetyl-CoA + NADH + H+ (R01975, EC 1.1.1.35). Catalysed by 3-hydroxyacyl-CoA dehydrogenase / enoyl-CoA hydratase / 3-hydroxybutyryl-CoA epimerase / enoyl-CoA isomerase: fadB.
* (S)-3-Hydroxybutanoyl-CoA <=> (R)-3-Hydroxybutanoyl-CoA (R03276, EC 5.1.2.3). Catalysed by 3-hydroxyacyl-CoA dehydrogenase / enoyl-CoA hydratase / 3-hydroxybutyryl-CoA epimerase / enoyl-CoA isomerase: fadB.
* meso-2,3-Butanediol <=> (R)-Acetoin. meso-2,3-Butanediol + NAD+ <=> (R)-Acetoin + NADH + H+ (R10505, EC 1.1.1.-). Catalysed by meso-butanediol dehydrogenase / (S,S)-butanediol dehydrogenase / diacetyl reductase: K6K13_16405.
